Organism: Gossypium hirsutum
Source: MapMan bin assignment (PLAZA 5.0)

Glutamine synthetase activities (14):
Gohir.A09G200500, Gohir.D11G174800, Gohir.A02G025100, Gohir.A11G168500, Gohir.D02G032300, Gohir.D04G146900, Gohir.D07G182900, Gohir.D01G014100, Gohir.A04G107500, Gohir.D13G062100, Gohir.A07G175800, Gohir.D09G194700, Gohir.A13G059900, Gohir.A01G012900

Glutamate synthase activities (5):
Gohir.A05G414000, Gohir.D12G251500, Gohir.A12G250700, Gohir.A01G193200, Gohir.D01G183500

MapMan bin: Nutrient uptake > nitrogen assimilation > ammonium assimilation
Identifier: 25.1.4
Parent bin: Nutrient uptake > nitrogen assimilation
Child terms with annotated genes: Nutrient uptake > nitrogen assimilation > ammonium assimilation > glutamine synthetase activities (14); Nutrient uptake > nitrogen assimilation > ammonium assimilation > glutamate synthase activities (5)
